EMBL GEMs Mariniphaga anaerophila DSM 26910: Amino Acid Metabolism
Organism: Mariniphaga anaerophila DSM 26910
7 reactions and 5 genes.
The model file names no subsystems; reactions are grouped by the subsystem or pathway that their identifiers have in BiGG, VMH, KEGG or MetaCyc, so a group may be only a fragment of its pathway.

1. L-alanine dehydrogenase (ALAD_L), EC 1.4.1.1
   L-Alanine + H2O + NAD+ -> H+ + NADH + Ammonium + Pyruvate  (cytosol)
   Genes: WP_073001978.1

2. Carboxyspermidine dehydrogenase (CSPMDDH), EC 1.5.1.43
   L-Aspartate 4-semialdehyde + H+ + NADPH + Putrescine -> H2O + NADP+ + Carboxyspermidine  (cytosol)
   Genes: WP_073000089.1

3. Carboxynorspermidine decarboxylase (CSPMDDC), EC 4.1.1.96
   H+ + Carboxyspermidine -> CO2 + Spermidine  (cytosol)
   Genes: WP_083570622.1

4. LL-diaminopimelate aminotransferase (LDAPAT), EC 2.6.1.83
   LL-2,6-Diaminoheptanedioate + 2-Oxoglutarate -> L-Glutamate + H+ + H2O + 2,3,4,5-Tetrahydrodipicolinate  (cytosol)
   Genes: WP_073002458.1

5. Phenylacetate-CoA ligase (hydroxyphenylacetate) (PACCOAL2), EC 6.2.1.-
   ATP + CoA + 4-Hydroxyphenylacetate -> AMP + Diphosphate + 4 Hydroxyphenylacetyl CoA C29H42N7O18P3S  (cytosol)
   Genes: WP_073001152.1

6. Phenylacetate-CoA ligase (indoleacetate) (PACCOAL3)
   ATP + CoA + Indole 3 acetate -> AMP + Diphosphate + S-2-(indol-3-yl)acetyl-CoA  (cytosol)
   Genes: WP_073001152.1

7. Phosphoserine:homoserine phosphotransferase (STPT1)
   L-Homoserine + O-Phospho-L-serine -> O-Phospho-L-homoserine + L-Serine  (cytosol)

Genes: WP_073001978.1, WP_083570622.1, WP_073000089.1, WP_073002458.1, WP_073001152.1